L-methionine biosynthesis I in Hypericibacter adhaerens
Subsystem of Hypericibacter-adhaerens (paromita98/RECONSTRUCTION-OF-GENOME-SCALE-METABOLIC-MODEL), a genome-scale metabolic model of Hypericibacter adhaerens. It holds 19 reactions and 15 genes.

1. Succinyl-CoA:L-homoserine O-succinyltransferase, EC 2.3.1.46
   Succinyl-CoA + L-Homoserine → CoA + O-Succinyl-L-homoserine  (cytosol)
   Genes: NZ_CP042582_1_1949283_1948372 or NZ_CP042582_1_4785916_4785059 or NZ_CP042582_1_4958199_4959284
   KEGG R01777; MetaNetX MNXR100741

2. O-Succinyl-L-homoserine succinate-lyase (adding cysteine), EC 2.5.1.48
   H+ + Succinate + Cystathionine ⇌ L-Cysteine + O-Succinyl-L-homoserine  (cytosol)
   Genes: NZ_CP042582_1_2001709_2000567 or NZ_CP042582_1_2345528_2344353 or NZ_CP042582_1_3414668_3413556
   KEGG R02508; MetaNetX MNXR107552

3. L-Cysteine hydrogen-sulfide-lyase (deaminating; pyruvate-forming), EC 4.4.1.1, 4.2.1.15
   H2O + L-Cysteine → H+ + Pyruvate + NH3 + H2S  (cytosol)
   Genes: NZ_CP042582_1_2001682_2000567 or NZ_CP042582_1_2053020_2051755 or NZ_CP042582_1_2345507_2344350 or NZ_CP042582_1_3045948_3047219 or NZ_CP042582_1_3414638_3413553 or NZ_CP042582_1_4412804_4411545 or NZ_CP042582_1_4787414_4786149 or NZ_CP042582_1_4916382_4915231
   KEGG R00782; MetaNetX MNXR96994

4. L-Cystine L-Cysteine-lyase (deaminating), EC 4.4.1.1, 4.2.1.15
   H2O + L-Cystine ⇌ Pyruvate + NH3 + Thiocysteine  (cytosol)
   Genes: NZ_CP042582_1_2001682_2000567 or NZ_CP042582_1_2053020_2051755 or NZ_CP042582_1_2345507_2344350 or NZ_CP042582_1_3045948_3047219 or NZ_CP042582_1_3414638_3413553 or NZ_CP042582_1_4412804_4411545 or NZ_CP042582_1_4787414_4786149 or NZ_CP042582_1_4916382_4915231
   KEGG R02408; MetaNetX MNXR96943

5. O4-succinyl-L-homoserine:hydrogen sulfide S-(3-amino-3-carboxypropyl)transferase, EC 2.5.1.48
   H2S + O-Succinyl-L-homoserine ⇌ Succinate + Homocysteine  (cytosol)
   Genes: NZ_CP042582_1_2001709_2000567 or NZ_CP042582_1_2345528_2344353 or NZ_CP042582_1_3414668_3413556
   KEGG R01288; MetaNetX MNXR104382

6. O4-succinyl-L-homoserine:L-selenocysteine Se-(3-amino-3-carboxypropyl)transferase, EC 2.5.1.48
   Selenocysteine + O-Succinylhomoserine ⇌ H+ + Succinate + Selenocystathionine  (cytosol)
   Genes: NZ_CP042582_1_2001709_2000567 or NZ_CP042582_1_2345528_2344353 or NZ_CP042582_1_3414668_3413556

7. O-Succinyl-L-homoserine succinate-lyase (adding cysteine), EC 2.5.1.48
   L-Cysteine + O-Succinyl-L-homoserine ⇌ H+ + Succinate + (2R)-2-azaniumyl-4-{[(2R)-2-azaniumyl-2-carboxylatoethyl]sulfanyl}butanoate  (cytosol)
   Genes: NZ_CP042582_1_2001709_2000567 or NZ_CP042582_1_2345528_2344353 or NZ_CP042582_1_3414668_3413556

8. L-cystathionine L-homocysteine-lyase (deaminating; pyruvate-forming), EC 4.4.1.13, 4.4.1.6, 4.4.1.8
   H2O + (2R)-2-azaniumyl-4-{[(2R)-2-azaniumyl-2-carboxylatoethyl]sulfanyl}butanoate → Pyruvate + NH3 + Homocysteine  (cytosol)
   Genes: NZ_CP042582_1_2762627_2763820

9. 5-Methyltetrahydropteroyltri-L-glutamate:L-homocysteine S-methyltransferase, EC 2.1.1.14
   Homocysteine + 5-Methyltetrahydropteroyltri-L-glutamate → L-Methionine + Tetrahydropteroyltri-L-glutamate  (cytosol)
   KEGG R04405; MetaNetX MNXR101555

10. 5-methyltetrahydropteroyltri-L-glutamate:L-selenohomocysteine Se-methyltransferase, EC 2.1.1.14
   5-Methyltetrahydropteroyltri-L-glutamate + Selenohomocysteine ⇌ Tetrahydropteroyltri-L-glutamate + Selenomethionine  (cytosol)

11. Selenocystathionine L-homocysteine-lyase (deaminating), EC 4.4.1.13, 4.4.1.6, 4.4.1.8
   H2O + Selenocystathionine → Pyruvate + NH3 + Selenohomocysteine  (cytosol)
   Genes: NZ_CP042582_1_2762627_2763820
   KEGG R04941; MetaNetX MNXR104316

12. O-Acetylhomoserine succinate-lyase (adding cysteine), EC 2.5.1.48
   Selenocysteine + O-Acetylhomoserine ⇌ H+ + Acetate + Selenocystathionine  (cytosol)
   Genes: NZ_CP042582_1_2001709_2000567 or NZ_CP042582_1_2345528_2344353 or NZ_CP042582_1_3414668_3413556

13. O-Acetyl-L-homoserine succinate-lyase (adding cysteine), EC 2.5.1.48
   O-Acetyl-L-homoserine + L-Cysteine ⇌ H+ + Acetate + Cystathionine  (cytosol)
   Genes: NZ_CP042582_1_2001709_2000567 or NZ_CP042582_1_2345528_2344353 or NZ_CP042582_1_3414668_3413556

14. Cystathionine L-homocysteine-lyase (deaminating), EC 4.4.1.13, 4.4.1.6, 4.4.1.8
   H2O + Cystathionine → Pyruvate + NH3 + Homocysteine  (cytosol)
   Genes: NZ_CP042582_1_2762627_2763820

15. O-phosphorylhomoserine:selenocysteine Se-(3-amino-3-carboxypropyl)transferase, EC 2.5.1.48
   Selenocysteine + O-Phosphorylhomoserine ⇌ Phosphate + H+ + Selenocystathionine  (cytosol)
   Genes: NZ_CP042582_1_2001709_2000567 or NZ_CP042582_1_2345528_2344353 or NZ_CP042582_1_3414668_3413556
   KEGG R04944; MetaNetX MNXR109239

16. O-succinylhomoserine lyase (methanethiol), EC 2.5.1.48
   MTTL + O-Succinyl-L-homoserine → H+ + L-Methionine + Succinate  (cytosol)
   Genes: NZ_CP042582_1_2001709_2000567 or NZ_CP042582_1_2345528_2344353 or NZ_CP042582_1_3414668_3413556

17. S-Alkyl-L-cysteine alkylthiol-lyase (deaminating), EC 4.4.1.13, 4.4.1.6, 4.4.1.8
   H2O + H+ + S-Alkyl-L-cysteine → Pyruvate + NH3 + Alkyl thiol  (cytosol)
   Genes: NZ_CP042582_1_2762627_2763820
   KEGG R02953; MetaNetX MNXR107849

18. RS-CH2-CH(NH3+)COO- thiol-lyase (deaminating), EC 4.4.1.13, 4.4.1.6, 4.4.1.8
   H2O + H+ + S-Aryl-L-cysteine → Pyruvate + NH3 + RSH  (cytosol)
   Genes: NZ_CP042582_1_2762627_2763820
   KEGG R03528; MetaNetX MNXR108231

19. O-phosphorylhomoserine:selenocysteine Se-(3-amino-3-carboxypropyl)transferase, EC 2.5.1.48
   O-Phospho-L-homoserine + Selenocysteine → Phosphate + Selenocystathionine  (cytosol)
   Genes: NZ_CP042582_1_2001709_2000567 or NZ_CP042582_1_2345528_2344353 or NZ_CP042582_1_3414668_3413556

Genes: NZ_CP042582_1_2001682_2000567, NZ_CP042582_1_2053020_2051755, NZ_CP042582_1_2345507_2344350, NZ_CP042582_1_3045948_3047219, NZ_CP042582_1_3414638_3413553, NZ_CP042582_1_4412804_4411545, NZ_CP042582_1_4787414_4786149, NZ_CP042582_1_4916382_4915231, NZ_CP042582_1_2762627_2763820, NZ_CP042582_1_1949283_1948372, NZ_CP042582_1_4785916_4785059, NZ_CP042582_1_4958199_4959284, NZ_CP042582_1_2001709_2000567, NZ_CP042582_1_2345528_2344353, NZ_CP042582_1_3414668_3413556